Pathway: Cysteine and methionine metabolism - Amycolatopsis bartoniae
KEGG pathway abar00270
Organism: Amycolatopsis bartoniae (Prokaryotes > Bacteria > Actinomycetota > Amycolatopsis)
Genes are placed on KEGG's reference pathway by orthology. The organism may not use every step.
Class: Metabolism > Amino acid metabolism

Methionine degradation (module M00035, complete in this genome)
1) L-Methionine => S-Adenosyl-L-methionine. Orthophosphate + Diphosphate + S-Adenosyl-L-methionine <=> ATP + L-Methionine + H2O (R00177, EC 2.5.1.6). Catalysed by S-adenosylmethionine synthetase: metK (AMYBAR_003288), metK (AMYBAR_004276), metK (AMYBAR_004934).
2) S-Adenosyl-L-methionine => S-Adenosyl-L-homocysteine. S-Adenosyl-L-methionine + DNA cytosine <=> S-Adenosyl-L-homocysteine + 5-Methylcytosine in DNA (R04858, EC 2.1.1.37). Catalysed by DNA (cytosine-5)-methyltransferase 1: dcm (AMYBAR_006621).
3) S-Adenosyl-L-homocysteine => L-Homocysteine. S-Adenosyl-L-homocysteine + H2O <=> Adenosine + L-Homocysteine (R00192, EC 3.13.2.1). Catalysed by adenosylhomocysteinase: ahcY (AMYBAR_003281), ahcY (AMYBAR_006353).
4) L-Serine + L-Homocysteine => L-Cystathionine. L-Serine + L-Homocysteine <=> L-Cystathionine + H2O (R01290, EC 4.2.1.22). Catalysed by cystathionine beta-synthase: AMYBAR_006439.

Cysteine biosynthesis, serine => cysteine (module M00021, complete in this genome)
1) L-Serine <=> O-Acetyl-L-serine. L-Serine + Acetyl-CoA <=> O-Acetyl-L-serine + CoA (R00586, EC 2.3.1.30). Catalysed by serine O-acetyltransferase: AMYBAR_005281.
2) O-Acetyl-L-serine + Hydrogen sulfide => L-Cysteine. O-Acetyl-L-serine + Hydrogen sulfide <=> L-Cysteine + Acetate (R00897, EC 2.5.1.47). Catalysed by cysteine synthase: AMYBAR_005283.

Methionine biosynthesis, aspartate => homoserine => methionine (module M00017, partly present)
1) L-Aspartate => 4-Phospho-L-aspartate. ATP + L-Aspartate <=> ADP + 4-Phospho-L-aspartate (R00480, EC 2.7.2.4). Catalysed by aspartate kinase: AMYBAR_007019.
2) 4-Phospho-L-aspartate => L-Aspartate 4-semialdehyde. L-Aspartate 4-semialdehyde + Orthophosphate + NADP+ <=> 4-Phospho-L-aspartate + NADPH + H+ (R02291, EC 1.2.1.11). Catalysed by aspartate-semialdehyde dehydrogenase: AMYBAR_007018.
3) L-Aspartate 4-semialdehyde <=> L-Homoserine. L-Homoserine + NAD+ <=> L-Aspartate 4-semialdehyde + NADH + H+ (R01773, EC 1.1.1.3). Catalysed by homoserine dehydrogenase: AMYBAR_001297. Alternatively: L-Homoserine + NADP+ <=> L-Aspartate 4-semialdehyde + NADPH + H+ (R01775, EC 1.1.1.3). Catalysed by homoserine dehydrogenase: AMYBAR_001297.
4) L-Homoserine <=> O-Succinyl-L-homoserine. Succinyl-CoA + L-Homoserine <=> CoA + O-Succinyl-L-homoserine (R01777, EC 2.3.1.46). Catalysed by homoserine O-acetyltransferase/O-succinyltransferase: AMYBAR_006299.
5) O-Succinyl-L-homoserine => L-Cystathionine. O-Succinyl-L-homoserine + L-Cysteine <=> L-Cystathionine + Succinate (R03260, EC 2.5.1.48). Catalysed by cystathionine gamma-synthase: AMYBAR_000048, AMYBAR_006435.
6) From the product of step 3: L-Homoserine => O-Phospho-L-homoserine. ATP + L-Homoserine <=> ADP + O-Phospho-L-homoserine (R01771, EC 2.7.1.39). Catalysed by homoserine kinase: thrB (AMYBAR_001299).
7) O-Phospho-L-homoserine => L-Cystathionine. Reaction R13363. No gene is listed for this step.
8) L-Cystathionine => L-Homocysteine. Reaction R01286. No gene is listed for this step.
9) L-Homocysteine => L-Methionine. 5-Methyltetrahydrofolate + L-Homocysteine <=> Tetrahydrofolate + L-Methionine (R00946, EC 2.1.1.13). Catalysed by 5-methyltetrahydrofolate--homocysteine methyltransferase: metH (AMYBAR_002862), metH (AMYBAR_004717).

Further reactions
- S-Adenosylmethioninamine => 5'-Methylthioadenosine. S-Adenosylmethioninamine + Putrescine <=> 5'-Methylthioadenosine + Spermidine (R01920, EC 2.5.1.16). Catalysed by spermidine synthase: AMYBAR_005598.
- 5'-Methylthioadenosine => S-Methyl-5-thio-D-ribose 1-phosphate. 5'-Methylthioadenosine + Orthophosphate <=> Adenine + S-Methyl-5-thio-D-ribose 1-phosphate (R01402, EC 2.4.2.28). Catalysed by 5'-methylthioadenosine phosphorylase: mtnP (AMYBAR_003280); purine-nucleoside/S-methyl-5'-thioadenosine phosphorylase / adenosine deaminase: pgeF (AMYBAR_002109).
- Methanethiol => L-Methionine. O-Acetyl-L-homoserine + Methanethiol <=> L-Methionine + Acetate (R00651, EC 2.5.1.49). Catalysed by O-acetylhomoserine (thiol)-lyase: AMYBAR_001590, AMYBAR_006300.
- 5'-Methylthioadenosine => 5'-S-Methyl-5'-thioinosine. 5'-Methylthioadenosine + H2O <=> 5'-S-Methyl-5'-thioinosine + Ammonia (R09660, EC 3.5.4.31). Catalysed by 5-methylthioadenosine/S-adenosylhomocysteine deaminase: AMYBAR_007318.
- L-Homocysteine => L-Methionine. S-Methyl-L-methionine + L-Homocysteine <=> 2 L-Methionine (R11063, EC 2.1.1.10). Catalysed by homocysteine S-methyltransferase: mmuM (AMYBAR_002539).
- S-Inosyl-L-homocysteine => S-Adenosyl-L-homocysteine. S-Adenosyl-L-homocysteine + H2O <=> S-Inosyl-L-homocysteine + Ammonia (R00193, EC 3.5.4.28). Catalysed by 5-methylthioadenosine/S-adenosylhomocysteine deaminase: AMYBAR_007318.
- L-Homoserine => O-Acetyl-L-homoserine. Acetyl-CoA + L-Homoserine <=> CoA + O-Acetyl-L-homoserine (R01776, EC 2.3.1.31). Catalysed by homoserine O-acetyltransferase/O-succinyltransferase: AMYBAR_006299.
- O-Acetyl-L-homoserine => L-Homocysteine. O-Acetyl-L-homoserine + Hydrogen sulfide <=> L-Homocysteine + Acetate (R01287, EC 2.5.1.49). Catalysed by O-acetylhomoserine (thiol)-lyase: AMYBAR_001590, AMYBAR_006300.
- O-Acetyl-L-homoserine => L-Homocysteine. O-Acetyl-L-homoserine + Thiosulfate + Thioredoxin + H+ <=> L-Homocysteine + Sulfite + Thioredoxin disulfide + Acetate (R02026). Catalysed by cystathionine gamma-synthase: AMYBAR_000048, AMYBAR_006435; O-acetylhomoserine (thiol)-lyase: AMYBAR_001590, AMYBAR_006300.
- O-Acetyl-L-homoserine => L-Cystathionine. O-Acetyl-L-homoserine + L-Cysteine <=> L-Cystathionine + Acetate (R03217, EC 2.5.1.48). Catalysed by cystathionine gamma-synthase: AMYBAR_000048, AMYBAR_006435.
- O-Succinyl-L-homoserine => 2-Oxobutanoate. O-Succinyl-L-homoserine + H2O <=> 2-Oxobutanoate + Succinate + Ammonia (R00999, EC 2.5.1.48). Catalysed by cystathionine gamma-synthase: AMYBAR_000048, AMYBAR_006435.
- 2-Oxobutanoate <=> (S)-2-Aminobutanoate. (S)-2-Aminobutanoate + 2-Oxoglutarate <=> 2-Oxobutanoate + L-Glutamate (R10991, EC 2.6.1.42). Catalysed by branched-chain amino acid aminotransferase: AMYBAR_003296, AMYBAR_005869.
- (S)-2-Aminobutanoate => gamma-L-Glutamyl-L-2-aminobutyrate. ATP + L-Glutamate + (S)-2-Aminobutanoate <=> ADP + Orthophosphate + gamma-L-Glutamyl-L-2-aminobutyrate (R10993, EC 6.3.2.2). Catalysed by glutamate---cysteine ligase: AMYBAR_002811.
- O-Succinyl-L-homoserine => L-Homocysteine. O-Succinyl-L-homoserine + Hydrogen sulfide <=> L-Homocysteine + Succinate (R01288, EC 2.5.1.48). Catalysed by cystathionine gamma-synthase: AMYBAR_000048, AMYBAR_006435.
- L-Cysteine <=> Pyruvate. L-Cysteine + H2O <=> Hydrogen sulfide + Pyruvate + Ammonia (R00782, EC 4.4.1.28). Catalysed by L-cysteine desulfidase: AMYBAR_000452.
- 3-Sulfino-L-alanine => 3-Sulfinylpyruvate. 3-Sulfino-L-alanine + 2-Oxoglutarate <=> 3-Sulfinylpyruvate + L-Glutamate (R02619, EC 2.6.1.1). Catalysed by aspartate aminotransferase: AMYBAR_000587.
- Mercaptopyruvate => Pyruvate. Mercaptopyruvate + Thioredoxin <=> Hydrogen sulfide + Pyruvate + Thioredoxin disulfide (R03105, EC 2.8.1.2). Catalysed by thiosulfate/3-mercaptopyruvate sulfurtransferase: AMYBAR_000220, AMYBAR_007256.
- L-Cysteine <=> Mercaptopyruvate. L-Cysteine + 2-Oxoglutarate <=> Mercaptopyruvate + Glutamate (R00896, EC 2.6.1.1). Catalysed by aspartate aminotransferase: AMYBAR_000587.
- L-Cysteate <=> 3-Sulfopyruvate. L-Cysteate + 2-Oxoglutarate <=> 3-Sulfopyruvate + L-Glutamate (R02433, EC 2.6.1.1). Catalysed by aspartate aminotransferase: AMYBAR_000587.
- L-Serine => Dehydroalanine. L-Serine <=> Dehydroalanine + H2O (R00590, EC 4.3.1.17). Catalysed by L-serine dehydratase: AMYBAR_005991.
- O-Phospho-L-serine <=> 3-Phosphonooxypyruvate. O-Phospho-L-serine + 2-Oxoglutarate <=> 3-Phosphonooxypyruvate + L-Glutamate (R04173, EC 2.6.1.52). Catalysed by phosphoserine aminotransferase: serC (AMYBAR_006722).
- 3-Phosphonooxypyruvate <=> 3-Phospho-D-glycerate. 3-Phospho-D-glycerate + NAD+ <=> 3-Phosphonooxypyruvate + NADH + H+ (R01513, EC 1.1.1.95). Catalysed by D-3-phosphoglycerate dehydrogenase / 2-oxoglutarate reductase: serA (AMYBAR_001454).
- O-Phospho-L-serine => L-Cysteine. O-Phospho-L-serine + Hydrogen sulfide <=> L-Cysteine + Orthophosphate (R07274, EC 2.5.1.47). Catalysed by cysteine synthase: AMYBAR_005283.
- (2R)-3-Sulfolactate <=> 3-Sulfopyruvate. (2R)-3-Sulfolactate + NAD+ <=> 3-Sulfopyruvate + NADH + H+ (R07136, EC 1.1.1.37). Catalysed by malate dehydrogenase: AMYBAR_002975.

Modules complete in this genome
- Cysteine biosynthesis, serine => cysteine (M00021)
- Methionine degradation (M00035)
